Chorismate biosynthesis in Sphingobium wenxiniae LL03

Class: Metabolic intermediate biosynthesis. Proteins placed by automatic annotation (unreviewed entries).

Sub-pathway: chorismate from D-erythrose 4-phosphate and phosphoenolpyruvate
Step 2 of 7: 3-dehydroquinate synthase (EC 4.2.3.4). Genes: aroB (L485_15425, T0GE41)
  7-phospho-2-dehydro-3-deoxy-D-arabino-heptonate = 3-dehydroquinate + phosphate [RHEA:21968]
Step 3 of 7: 3-dehydroquinate dehydratase (EC 4.2.1.10). Genes: aroQ (L485_06270, T0I0X4)
  3-dehydroquinate = 3-dehydroshikimate + H2O [RHEA:21096]
Step 4 of 7: shikimate dehydrogenase (NADP(+)) (EC 1.1.1.25). Genes: aroE (L485_14345, T0HL86)
  shikimate + NADP(+) = 3-dehydroshikimate + NADPH + H(+) [RHEA:17737]
Step 5 of 7: shikimate kinase (EC 2.7.1.71). Genes: aroK (L485_15420, T0G5H9)
  shikimate + ATP = 3-phosphoshikimate + ADP + H(+) [RHEA:13121]
Step 6 of 7: 3-phosphoshikimate 1-carboxyvinyltransferase (EC 2.5.1.19). Genes: aroA (L485_20810, T0HE62)
  3-phosphoshikimate + phosphoenolpyruvate = 5-O-(1-carboxyvinyl)-3-phosphoshikimate + phosphate [RHEA:21256]
Step 7 of 7: chorismate synthase (EC 4.2.3.5). Genes: aroC (L485_11070, T0GL43)
  5-O-(1-carboxyvinyl)-3-phosphoshikimate = chorismate + phosphate [RHEA:21020]
